Pathway: Alanine, aspartate and glutamate metabolism - Pseudodesulfovibrio methanolicus
KEGG pathway pmen00250
Organism: Pseudodesulfovibrio methanolicus (Prokaryotes > Bacteria > Thermodesulfobacteriota > Pseudodesulfovibrio)
Derived from the reference map by orthology, which does not show that the pathway is active here.
Only part of this genome's gene assignments is listed here.
Class: Metabolism > Amino acid metabolism

Reactions:
  4-Aminobutanoate <=> Succinate semialdehyde. 4-Aminobutanoate + 2-Oxoglutarate <=> Succinate semialdehyde + L-Glutamate (R01648, EC 2.6.1.19). Catalysed by 4-aminobutyrate aminotransferase / (S)-3-amino-2-methylpropionate transaminase / 5-aminovalerate transaminase: gabT (V8V93_15270).
  L-Glutamine => Ammonia + L-Glutamate. L-Glutamine + H2O <=> L-Glutamate + Ammonia (R00256, EC 3.5.1.2, 6.3.5.5). Catalysed by carbamoyl-phosphate synthase large subunit: carB (V8V93_14800); carbamoyl-phosphate synthase small subunit: carA (V8V93_08900); phosphoribosylformylglycinamidine synthase subunit PurQ / glutaminase: V8V93_12560.
  L-Glutamine => Carbamoyl phosphate. 2 ATP + L-Glutamine + HCO3- + H2O <=> 2 ADP + Orthophosphate + L-Glutamate + Carbamoyl phosphate (R00575, EC 6.3.5.5). Catalysed by carbamoyl-phosphate synthase large subunit: carB; carbamoyl-phosphate synthase small subunit: carA.
  Pyruvate => L-Alanine. L-Alanine + NAD+ + H2O <=> Pyruvate + Ammonia + NADH + H+ (R00396, EC 1.4.1.1). Catalysed by alanine dehydrogenase: ald (V8V93_00825).
  L-Aspartate => Oxaloacetate. L-Aspartate + H2O + Oxygen <=> Oxaloacetate + Ammonia + Hydrogen peroxide (R00357, EC 1.4.3.16). Catalysed by L-aspartate oxidase: nadB (V8V93_11230).
  L-Aspartate <=> L-Asparagine. ATP + L-Aspartate + L-Glutamine + H2O <=> AMP + Diphosphate + L-Asparagine + L-Glutamate (R00578, EC 6.3.5.4). Catalysed by asparagine synthase (glutamine-hydrolysing): asnB (V8V93_16555), asnB (V8V93_16615).
  N6-(1,2-Dicarboxyethyl)-AMP => Fumarate. N6-(1,2-Dicarboxyethyl)-AMP <=> Fumarate + AMP (R01083, EC 4.3.2.2). Catalysed by adenylosuccinate lyase: purB (V8V93_06535).
  N-(L-Arginino)succinate => Fumarate. N-(L-Arginino)succinate <=> Fumarate + L-Arginine (R01086, EC 4.3.2.1). Catalysed by argininosuccinate lyase: argH (V8V93_14325).
